EMBL GEMs Sphingobacterium thalpophilum DSM 11723: Glycolysis / Gluconeogenesis
Organism: Sphingobacterium thalpophilum DSM 11723
23 reactions and 29 genes.
The model file names no subsystems; reactions are grouped by the subsystem or pathway that their identifiers have in BiGG, VMH, KEGG or MetaCyc, so a group may be only a fragment of its pathway.

1. Alcohol dehydrogenase (ethanol, NADP) (ALCD2y), EC 1.1.1.1, 1.1.1.184, 1.1.1.2
   Ethanol + Nicotinamide adenine dinucleotide phosphate <-> Acetaldehyde + H+ + Nicotinamide adenine dinucleotide phosphate - reduced  (cytosol)
   Genes: FGL37_RS17175 or WP_028070369.1

2. Enolase (ENO), EC 4.2.1.11
   D-Glycerate 2-phosphate <-> H2O + Phosphoenolpyruvate  (cytosol)
   Genes: eno

3. Pyruvate kinase (PYK), EC 2.7.1.40
   ADP + H+ + Phosphoenolpyruvate -> ATP + Pyruvate  (cytosol)
   Genes: fabF or pyk

4. Glucose-1-phosphatase (G1PPpp), EC 3.1.3.10
   D-Glucose 1-phosphate + H2O -> D-Glucose + Phosphate  (periplasm)
   Genes: FGL37_RS16825

5. Glycine-cleavage complex (GCCc), EC 1.8.1.4
   Nicotinamide adenine dinucleotide + Dihydrolipolprotein -> H+ + Nicotinamide adenine dinucleotide - reduced + Lipoylprotein  (cytosol)
   Genes: lpdA

6. PEPCK re (PEPCK_re), EC 4.1.1.32
   GTP + Oxaloacetate -> CO2 + GDP + Phosphoenolpyruvate  (cytosol)
   Genes: pckA

7. Phosphoglycerate mutase (PGM), EC 5.4.2.12
   D-Glycerate 2-phosphate <-> 3-Phospho-D-glycerate  (cytosol)
   Genes: FGL37_RS16875 or gpmI or FGL37_RS00905 or FGL37_RS17950

8. Phosphoglycerate kinase (PGK), EC 2.7.2.3
   3-Phospho-D-glycerate + ATP <-> 3-Phospho-D-glyceroyl phosphate + ADP  (cytosol)
   Genes: FGL37_RS15200

9. Glyceraldehyde-3-phosphate dehydrogenase (GAPD), EC 1.2.1.59
   Glyceraldehyde 3-phosphate + Nicotinamide adenine dinucleotide + Phosphate <-> 3-Phospho-D-glyceroyl phosphate + H+ + Nicotinamide adenine dinucleotide - reduced  (cytosol)
   Genes: gap or gap or FGL37_RS05510 or gap

10. Glyceraldehyde-3-phosphate dehydrogenase (NAD(P)+) (phosphorylating) (GAPDi_nadp), EC 1.2.1.59
   3-Phospho-D-glyceroyl phosphate + H+ + Nicotinamide adenine dinucleotide phosphate - reduced -> Glyceraldehyde 3-phosphate + Nicotinamide adenine dinucleotide phosphate + Phosphate  (cytosol)
   Genes: gap

11. Fructose 6-phosphate aldolase (F6PA), EC 4.1.2
   D-Fructose 6-phosphate <-> Dihydroxyacetone + Glyceraldehyde 3-phosphate  (cytosol)

12. Fructose-bisphosphate aldolase (FBA), EC 4.1.2.13
   D-Fructose 1,6-bisphosphate <-> Dihydroxyacetone phosphate + Glyceraldehyde 3-phosphate  (cytosol)
   Genes: FGL37_RS13075 or fbaA

13. Triose-phosphate isomerase (TPI), EC 5.3.1.1
   Dihydroxyacetone phosphate <-> Glyceraldehyde 3-phosphate  (cytosol)
   Genes: FGL37_RS15200 or tpiA

14. Fructose-bisphosphatase (FBP), EC 3.1.3.11
   D-Fructose 1,6-bisphosphate + H2O -> D-Fructose 6-phosphate + Phosphate  (cytosol)
   Genes: fbp

15. Phosphofructokinase (PFK), EC 2.7.1.11
   ATP + D-Fructose 6-phosphate -> ADP + D-Fructose 1,6-bisphosphate + H+  (cytosol)
   Genes: pfkA or pfkA

16. Glucose-6-phosphate isomerase (PGI), EC 5.3.1.9
   D-Glucose 6-phosphate <-> D-Fructose 6-phosphate  (cytosol)
   Genes: pgi

17. Glucose-6-phosphate phosphatase (G6PP), EC 3.1.3.9
   D-Glucose 6-phosphate + H2O -> D-Glucose + Phosphate  (cytosol)
   Genes: FGL37_RS02770

18. Hexokinase (D-glucose:ATP) (HEX1), EC 2.7.1.2
   ATP + D-Glucose -> ADP + D-Glucose 6-phosphate + H+  (cytosol)
   Genes: FGL37_RS07135 or FGL37_RS01255 or FGL37_RS05065

19. 1,4-alpha-glucan branching enzyme (glycogen -> bglycogen) (GLBRAN2), EC 2.4.1.18
   Glycogen -> Branching glycogen  (cytosol)
   Genes: glgB

20. Glycogen debranching enzyme (bglycogen -> glycogen) (GLDBRAN2), EC 2.4.1.18
   Branching glycogen -> Glycogen  (cytosol)
   Genes: glgX

21. Glycogen phosphorylase (GLCP)
   Glycogen + Phosphate -> D-Glucose 1-phosphate  (cytosol)
   Genes: glgB

22. Glucose-1-phosphate adenylyltransferase (GLGC), EC 2.7.7.27
   ATP + D-Glucose 1-phosphate + H+ -> ADPglucose + Diphosphate  (cytosol)
   Genes: FGL37_RS16825

23. Glycogen synthase (ADPGlc) (GLCS1), EC 2.4.1.21
   ADPglucose -> ADP + Glycogen + H+  (cytosol)
   Genes: FGL37_RS16820 or bshA

Genes: FGL37_RS17175, WP_028070369.1, eno, FGL37_RS13075, fbaA, fbp, FGL37_RS16825, FGL37_RS02770, gap, FGL37_RS05510, lpdA, glgB, FGL37_RS16820, bshA, glgX, FGL37_RS07135, FGL37_RS01255, FGL37_RS05065, pckA, pfkA, pgi, FGL37_RS15200, FGL37_RS16875, gpmI, FGL37_RS00905, FGL37_RS17950, fabF, pyk, tpiA